Butanoate metabolism - Corynebacterium uberis
KEGG pathway cuw00650
Organism: Corynebacterium uberis (Prokaryotes > Bacteria > Actinomycetota > Corynebacterium)
Projected from a reference pathway through KEGG orthologs, so not all of it need apply to this organism.
Only part of this genome's gene assignments is listed here.
Class: Metabolism > Carbohydrate metabolism

Reactions
  Succinate semialdehyde => Succinate. Succinate semialdehyde + NAD+ + H2O <=> Succinate + NADH + H+ (R00713, EC 1.2.1.16). Catalysed by succinate-semialdehyde dehydrogenase / glutarate-semialdehyde dehydrogenase: LH390_00225, LH390_02715, LH390_08680.
  Succinate semialdehyde => Succinate. Succinate semialdehyde + NADP+ + H2O <=> Succinate + NADPH + H+ (R00714, EC 1.2.1.16, 1.2.1.79). Catalysed by succinate-semialdehyde dehydrogenase / glutarate-semialdehyde dehydrogenase: LH390_00225, LH390_02715, LH390_08680.
  Propan-2-ol <=> Acetone. Propan-2-ol + NAD+ <=> Acetone + NADH + H+ (R10703, EC 1.1.1.-). Catalysed by alcohol dehydrogenase: LH390_05715.
  Succinate <=> Fumarate. Quinone + Succinate <=> Hydroquinone + Fumarate (R02164, EC 1.3.5.1). Catalysed by succinate dehydrogenase flavoprotein subunit: LH390_01145; succinate dehydrogenase iron-sulfur subunit: LH390_01150.
  Pyruvate => (S)-2-Acetolactate. (S)-2-Acetolactate + CO2 <=> 2 Pyruvate (R00226, EC 2.2.1.6). Catalysed by acetolactate synthase I/II/III large subunit: LH390_05045; acetolactate synthase I/III small subunit: ilvN (LH390_05050).
  (S)-2-Acetolactate => (R)-Acetoin. (S)-2-Acetolactate <=> (R)-Acetoin + CO2 (R02948, EC 4.1.1.5). Catalysed by acetolactate decarboxylase: budA (LH390_04315).
  (R)-Acetoin <=> (R,R)-Butane-2,3-diol. (R,R)-Butane-2,3-diol + NAD+ <=> (R)-Acetoin + NADH + H+ (R02946, EC 1.1.1.4). Catalysed by (R,R)-butanediol dehydrogenase / meso-butanediol dehydrogenase / diacetyl reductase: LH390_04010, LH390_08385.
  Diacetyl => (R)-Acetoin. (R)-Acetoin + NAD+ <=> Diacetyl + NADH + H+ (R02855, EC 1.1.1.303). Catalysed by (R,R)-butanediol dehydrogenase / meso-butanediol dehydrogenase / diacetyl reductase: LH390_04010, LH390_08385.
  (S)-3-Hydroxybutanoyl-CoA <=> Acetoacetyl-CoA. (S)-3-Hydroxybutanoyl-CoA + NADP+ <=> Acetoacetyl-CoA + NADPH + H+ (R01976, EC 1.1.1.157). Catalysed by 3-hydroxybutyryl-CoA dehydrogenase: LH390_01390, LH390_01470, LH390_07190.
  Succinyl-CoA <=> Succinate. Succinyl-CoA + Acetate <=> Acetyl-CoA + Succinate (R10343, EC 2.8.3.18). Catalysed by succinyl-CoA:acetate CoA-transferase: LH390_09480.
  meso-2,3-Butanediol <=> (S)-Acetoin. meso-2,3-Butanediol + NAD+ <=> (S)-Acetoin + NADH + H+ (R10504, EC 1.1.1.-). Catalysed by (R,R)-butanediol dehydrogenase / meso-butanediol dehydrogenase / diacetyl reductase: LH390_04010, LH390_08385.
